Styrene degradation - Thiomicrolovo sulfuroxydans
KEGG pathway tsul00643
Organism: Thiomicrolovo sulfuroxydans (Prokaryotes > Bacteria > Campylobacterota > Thiomicrolovo)
Genes are placed on KEGG's reference pathway by orthology. The organism may not use every step.
Only part of this genome's gene assignments is listed here.
Class: Metabolism > Xenobiotics biodegradation and metabolism

## Reactions
  Phenylacetonitrile => Phenylacetic acid. Phenylacetonitrile + 2 H2O <=> Phenylacetic acid + Ammonia (R07855, EC 3.5.5.1). Catalysed by nitrilase: LOH54_08825, LOH54_10725.
